# Biosynthesis of unsaturated fatty acids - Nonomuraea fuscirosea
KEGG pathway nfs01040
Organism: Nonomuraea fuscirosea (Prokaryotes > Bacteria > Actinomycetota > Nonomuraea)
Derived from the reference map by orthology, which does not show that the pathway is active here.
Class: Metabolism > Lipid metabolism

Reactions
- Palmitoyl-CoA => Hexadecanoic acid. Palmitoyl-CoA + H2O <=> CoA + Hexadecanoic acid (R01274, EC 3.1.2.2, 3.1.2.20, 3.1.2.-). Catalysed by acyl-CoA thioesterase I: OIE67_10330; acyl-CoA thioesterase II: OIE67_55210.
- Octadecanoyl-[acyl-carrier protein] => Oleoyl-[acyl-carrier protein]. Octadecanoyl-[acyl-carrier protein] + 2 Reduced ferredoxin + Oxygen + 2 H+ <=> Oleoyl-[acyl-carrier protein] + 2 Oxidized ferredoxin + 2 H2O (R03370, EC 1.14.19.2). Catalysed by acyl-[acyl-carrier protein] desaturase: OIE67_26485.
- Stearoyl-CoA => Oleoyl-CoA. Stearoyl-CoA + 2 Ferrocytochrome b5 + Oxygen + 2 H+ <=> Oleoyl-CoA + 2 Ferricytochrome b5 + 2 H2O (R02222, EC 1.14.19.1). Catalysed by stearoyl-CoA desaturase (Delta-9 desaturase): OIE67_17020, OIE67_31215, OIE67_53920.
- Palmitoyl-CoA => Palmitoleoyl-CoA. Palmitoyl-CoA + 2 Ferrocytochrome b5 + Oxygen + 2 H+ <=> Palmitoleoyl-CoA + 2 Ferricytochrome b5 + 2 H2O (R12173, EC 1.14.19.1). Catalysed by stearoyl-CoA desaturase (Delta-9 desaturase): OIE67_17020, OIE67_31215, OIE67_53920.
